# Fatty acid biosynthesis - Providencia zhijiangensis
KEGG pathway pzj00061
Organism: Providencia zhijiangensis (Prokaryotes > Bacteria > Enterobacteria > Providencia)
The steps and any description are KEGG's general ones. This genome's genes are matched to them by orthology.
Only part of this genome's gene assignments is listed here.
Class: Metabolism > Lipid metabolism

[Fatty acid biosynthesis, elongation (module M00083, complete in this genome)]
(1) Acetyl-[acyl-carrier protein] + Malonyl-[acyl-carrier protein] => Acetoacetyl-[acp]. Acetyl-[acyl-carrier protein] + Malonyl-[acyl-carrier protein] <=> Acetoacetyl-[acp] + CO2 + Acyl-carrier protein (R04355, EC 2.3.1.179, 2.3.1.41). Catalysed by 3-oxoacyl-[acyl-carrier-protein] synthase I: QS795_000625; 3-oxoacyl-[acyl-carrier-protein] synthase II: fabF (QS795_010020).
(2) Acetoacetyl-[acp] <=> (3R)-3-Hydroxybutanoyl-[acyl-carrier protein]. Reaction R04533.
(3) (3R)-3-Hydroxybutanoyl-[acyl-carrier protein] <=> But-2-enoyl-[acyl-carrier protein]. (3R)-3-Hydroxybutanoyl-[acyl-carrier protein] <=> But-2-enoyl-[acyl-carrier protein] + H2O (R04428, EC 4.2.1.59). Catalysed by 3-hydroxyacyl-[acyl-carrier protein] dehydratase / trans-2-decenoyl-[acyl-carrier protein] isomerase: fabA (QS795_005700); 3-hydroxyacyl-[acyl-carrier-protein] dehydratase: fabZ (QS795_013655).
(4) But-2-enoyl-[acyl-carrier protein] <=> Butyryl-[acp]. Reaction R04429 or R04430.
(5) Butyryl-[acp] + Malonyl-[acyl-carrier protein] => 3-Oxohexanoyl-[acp]. Butyryl-[acp] + Malonyl-[acyl-carrier protein] <=> 3-Oxohexanoyl-[acp] + CO2 + Acyl-carrier protein (R04952, EC 2.3.1.179, 2.3.1.41). Catalysed by 3-oxoacyl-[acyl-carrier-protein] synthase I: QS795_000625; 3-oxoacyl-[acyl-carrier-protein] synthase II: fabF.
(6) 3-Oxohexanoyl-[acp] <=> (3R)-3-Hydroxyhexanoyl-[acyl-carrier protein]. Reaction R04953.
(7) (3R)-3-Hydroxyhexanoyl-[acyl-carrier protein] <=> trans-Hex-2-enoyl-[acp]. (3R)-3-Hydroxyhexanoyl-[acyl-carrier protein] <=> trans-Hex-2-enoyl-[acp] + H2O (R04954, EC 4.2.1.59). Catalysed by 3-hydroxyacyl-[acyl-carrier protein] dehydratase / trans-2-decenoyl-[acyl-carrier protein] isomerase: fabA; 3-hydroxyacyl-[acyl-carrier-protein] dehydratase: fabZ.
(8) trans-Hex-2-enoyl-[acp] <=> Hexanoyl-[acp]. Reaction R04955 or R04956.
(9) Hexanoyl-[acp] + Malonyl-[acyl-carrier protein] => 3-Oxooctanoyl-[acp]. Hexanoyl-[acp] + Malonyl-[acyl-carrier protein] <=> 3-Oxooctanoyl-[acp] + CO2 + Acyl-carrier protein (R04957, EC 2.3.1.179, 2.3.1.41). Catalysed by 3-oxoacyl-[acyl-carrier-protein] synthase I: QS795_000625; 3-oxoacyl-[acyl-carrier-protein] synthase II: fabF.
(10) 3-Oxooctanoyl-[acp] <=> (3R)-3-Hydroxyoctanoyl-[acyl-carrier protein]. Reaction R04536.
(11) (3R)-3-Hydroxyoctanoyl-[acyl-carrier protein] <=> trans-Oct-2-enoyl-[acp]. (3R)-3-Hydroxyoctanoyl-[acyl-carrier protein] <=> trans-Oct-2-enoyl-[acp] + H2O (R04537, EC 4.2.1.59). Catalysed by 3-hydroxyacyl-[acyl-carrier protein] dehydratase / trans-2-decenoyl-[acyl-carrier protein] isomerase: fabA; 3-hydroxyacyl-[acyl-carrier-protein] dehydratase: fabZ.
(12) trans-Oct-2-enoyl-[acp] <=> Octanoyl-[acp]. Reaction R04958 or R04959.
(13) Octanoyl-[acp] + Malonyl-[acyl-carrier protein] => 3-Oxodecanoyl-[acp]. Octanoyl-[acp] + Malonyl-[acyl-carrier protein] <=> 3-Oxodecanoyl-[acp] + CO2 + Acyl-carrier protein (R04960, EC 2.3.1.179, 2.3.1.41). Catalysed by 3-oxoacyl-[acyl-carrier-protein] synthase I: QS795_000625; 3-oxoacyl-[acyl-carrier-protein] synthase II: fabF.
(14) 3-Oxodecanoyl-[acp] <=> (3R)-3-Hydroxydecanoyl-[acyl-carrier protein]. Reaction R04534.
(15) (3R)-3-Hydroxydecanoyl-[acyl-carrier protein] <=> trans-Dec-2-enoyl-[acp]. (3R)-3-Hydroxydecanoyl-[acyl-carrier protein] <=> trans-Dec-2-enoyl-[acp] + H2O (R04535, EC 4.2.1.59). Catalysed by 3-hydroxyacyl-[acyl-carrier protein] dehydratase / trans-2-decenoyl-[acyl-carrier protein] isomerase: fabA; 3-hydroxyacyl-[acyl-carrier-protein] dehydratase: fabZ.
(16) trans-Dec-2-enoyl-[acp] <=> Decanoyl-[acp]. Reaction R04961 or R04962.
(17) Decanoyl-[acp] + Malonyl-[acyl-carrier protein] => 3-Oxododecanoyl-[acp]. Decanoyl-[acp] + Malonyl-[acyl-carrier protein] <=> 3-Oxododecanoyl-[acp] + CO2 + Acyl-carrier protein (R04963, EC 2.3.1.179, 2.3.1.41). Catalysed by 3-oxoacyl-[acyl-carrier-protein] synthase I: QS795_000625; 3-oxoacyl-[acyl-carrier-protein] synthase II: fabF.
(18) 3-Oxododecanoyl-[acp] <=> (3R)-3-Hydroxydodecanoyl-[acyl-carrier protein]. Reaction R04964.
(19) (3R)-3-Hydroxydodecanoyl-[acyl-carrier protein] <=> trans-Dodec-2-enoyl-[acp]. (3R)-3-Hydroxydodecanoyl-[acyl-carrier protein] <=> trans-Dodec-2-enoyl-[acp] + H2O (R04965, EC 4.2.1.59). Catalysed by 3-hydroxyacyl-[acyl-carrier protein] dehydratase / trans-2-decenoyl-[acyl-carrier protein] isomerase: fabA; 3-hydroxyacyl-[acyl-carrier-protein] dehydratase: fabZ.
(20) trans-Dodec-2-enoyl-[acp] <=> Dodecanoyl-[acyl-carrier protein]. Reaction R04724 or R04725.
(21) Dodecanoyl-[acyl-carrier protein] + Malonyl-[acyl-carrier protein] => 3-Oxotetradecanoyl-[acp]. Dodecanoyl-[acyl-carrier protein] + Malonyl-[acyl-carrier protein] <=> 3-Oxotetradecanoyl-[acp] + CO2 + Acyl-carrier protein (R04726, EC 2.3.1.179, 2.3.1.41). Catalysed by 3-oxoacyl-[acyl-carrier-protein] synthase I: QS795_000625; 3-oxoacyl-[acyl-carrier-protein] synthase II: fabF.
(22) 3-Oxotetradecanoyl-[acp] <=> (3R)-3-Hydroxytetradecanoyl-[acyl-carrier protein]. Reaction R04566.
(23) (3R)-3-Hydroxytetradecanoyl-[acyl-carrier protein] <=> trans-Tetradec-2-enoyl-[acp]. (3R)-3-Hydroxytetradecanoyl-[acyl-carrier protein] <=> trans-Tetradec-2-enoyl-[acp] + H2O (R04568, EC 4.2.1.59). Catalysed by 3-hydroxyacyl-[acyl-carrier protein] dehydratase / trans-2-decenoyl-[acyl-carrier protein] isomerase: fabA; 3-hydroxyacyl-[acyl-carrier-protein] dehydratase: fabZ.
(24) trans-Tetradec-2-enoyl-[acp] <=> Tetradecanoyl-[acp]. Reaction R04966 or R04967.
(25) Tetradecanoyl-[acp] + Malonyl-[acyl-carrier protein] => 3-Oxohexadecanoyl-[acp]. Tetradecanoyl-[acp] + Malonyl-[acyl-carrier protein] <=> 3-Oxohexadecanoyl-[acp] + CO2 + Acyl-carrier protein (R04968, EC 2.3.1.179, 2.3.1.41). Catalysed by 3-oxoacyl-[acyl-carrier-protein] synthase I: QS795_000625; 3-oxoacyl-[acyl-carrier-protein] synthase II: fabF.
(26) 3-Oxohexadecanoyl-[acp] <=> (3R)-3-Hydroxypalmitoyl-[acyl-carrier protein]. Reaction R04543.
(27) (3R)-3-Hydroxypalmitoyl-[acyl-carrier protein] <=> trans-Hexadec-2-enoyl-[acp]. (3R)-3-Hydroxypalmitoyl-[acyl-carrier protein] <=> trans-Hexadec-2-enoyl-[acp] + H2O (R04544, EC 4.2.1.59). Catalysed by 3-hydroxyacyl-[acyl-carrier protein] dehydratase / trans-2-decenoyl-[acyl-carrier protein] isomerase: fabA; 3-hydroxyacyl-[acyl-carrier-protein] dehydratase: fabZ.
(28) trans-Hexadec-2-enoyl-[acp] <=> Hexadecanoyl-[acp]. Reaction R04969 or R04970.

[Further reactions]
Acetyl-CoA <=> Malonyl-CoA. ATP + Acetyl-CoA + HCO3- <=> ADP + Orthophosphate + Malonyl-CoA (R00742, EC 6.4.1.2). Catalysed by acetyl-CoA carboxylase, biotin carboxylase subunit: accC (QS795_014645); acetyl-CoA carboxylase carboxyl transferase subunit beta: accD (QS795_010750); acetyl-CoA carboxylase biotin carboxyl carrier protein: accB (QS795_014640).
Malonyl-CoA => Malonyl-[acyl-carrier protein]. Malonyl-CoA + Acyl-carrier protein <=> CoA + Malonyl-[acyl-carrier protein] (R01626, EC 2.3.1.39). Catalysed by [acyl-carrier-protein] S-malonyltransferase: fabD (QS795_010035).
Acyl-[acyl-carrier protein] + Malonyl-[acyl-carrier protein] => 3-Oxoacyl-[acyl-carrier protein]. Acyl-[acyl-carrier protein] + Malonyl-[acyl-carrier protein] <=> 3-Oxoacyl-[acyl-carrier protein] + CO2 + Acyl-carrier protein (R02768, EC 2.3.1.179, 2.3.1.41). Catalysed by 3-oxoacyl-[acyl-carrier-protein] synthase I: QS795_000625; 3-oxoacyl-[acyl-carrier-protein] synthase II: fabF.
(3R)-3-Hydroxyacyl-[acyl-carrier protein] <=> trans-2,3-Dehydroacyl-[acyl-carrier protein]. (3R)-3-Hydroxyacyl-[acyl-carrier protein] <=> trans-2,3-Dehydroacyl-[acyl-carrier protein] + H2O (R10208, EC 4.2.1.59). Catalysed by 3-hydroxyacyl-[acyl-carrier protein] dehydratase / trans-2-decenoyl-[acyl-carrier protein] isomerase: fabA; 3-hydroxyacyl-[acyl-carrier-protein] dehydratase: fabZ.
Hexadecanoyl-[acp] + Malonyl-[acyl-carrier protein] => 3-Oxostearoyl-[acp]. Hexadecanoyl-[acp] + Malonyl-[acyl-carrier protein] <=> 3-Oxostearoyl-[acp] + Acyl-carrier protein + CO2 (R07762, EC 2.3.1.179, 2.3.1.41). Catalysed by 3-oxoacyl-[acyl-carrier-protein] synthase I: QS795_000625; 3-oxoacyl-[acyl-carrier-protein] synthase II: fabF.
(3R)-3-Hydroxyoctadecanoyl-[acyl-carrier protein] <=> (2E)-Octadecenoyl-[acp]. (3R)-3-Hydroxyoctadecanoyl-[acyl-carrier protein] <=> (2E)-Octadecenoyl-[acp] + H2O (R07764, EC 2.3.1.-, 4.2.1.-). Catalysed by 3-hydroxyacyl-[acyl-carrier-protein] dehydratase: fabZ.
trans-Dec-2-enoyl-[acp] <=> cis-Dec-3-enoyl-[acp] (R07639, EC 5.3.3.14). Catalysed by 3-hydroxyacyl-[acyl-carrier protein] dehydratase / trans-2-decenoyl-[acyl-carrier protein] isomerase: fabA.

[Modules complete in this genome]
Fatty acid biosynthesis, elongation (M00083)
